Terpenoid backbone biosynthesis in Feifania hominis
Subsystem of 2763660.3 (emmamglass/ProbioticsAndWomensHealth), a genome-scale metabolic model of Feifania hominis. It holds 12 reactions and 11 genes.
The model file names no subsystems; reactions are grouped by the subsystem or pathway that their identifiers have in BiGG, VMH, KEGG or MetaCyc, so a group may be only a fragment of its pathway.
Gene identifiers with a prefix, such as ruk:A4V00_16675, appear to be sequence matches in KEGG and can belong to other species.

- 2-C-methyl-D-erythritol2-4-cyclodiphosphate + 2 Reducedferredoxin + 2 H+ ⇌ 1-Hydroxy-2-methyl-2-butenyl 4-diphosphate + 2 Oxidizedferredoxin + H2O in the cytosol. (E)-4-hydroxy-3-methylbut-2-en-1-yl-diphosphate:oxidized ferredoxin (EC 1.17.7.1), encoded by ruk:A4V00_16675.
- NADH + H+ + 1-Hydroxy-2-methyl-2-butenyl 4-diphosphate → H2O + NAD + DMAPP in the cytosol. (E)-4-hydroxy-3-methylbut-2-en-1-yl diphosphate reductase (EC 1.17.1.2), encoded by piv:NCTC13079_00754 or mtho:MOTHE_c13140.
- DMAPP + Isopentenyldiphosphate → PPi + H+ + Geranyldiphosphate in the cytosol. (2E,6E)-farnesyl diphosphate synthetase (EC 2.5.1.1), encoded by ccel:CCDG5_1054.
- Isopentenyldiphosphate + Geranyldiphosphate → Farnesyldiphosphate + PPi + H+ in the cytosol. (2E,6E)-farnesyl diphosphate synthase (EC 2.5.1.10), encoded by ccel:CCDG5_1054.
- Isopentenyldiphosphate + Farnesyldiphosphate → Geranylgeranyl diphosphate + PPi + H+ in the cytosol. Trans,Trans-Farnesyl-Diphosphate:Isopentenyl-Diphosphate Farnesyltranstransferase (EC 2.5.1.29), encoded by ccel:CCDG5_1054.
- 4 Isopentenyldiphosphate + Farnesyldiphosphate → all-trans-Heptaprenyl diphosphate + 4 PPi + 4 H+ in the cytosol. Heppp Synthase (EC 2.5.1.30), encoded by sth:STH903 or elm:ELI_2345.
- Isopentenyldiphosphate ⇌ DMAPP in the cytosol. Isopentenylpyrophosphate Isomerase (EC 5.3.3.2), encoded by mut:GVT53_08920.
- NADPH + H+ + 1-Hydroxy-2-methyl-2-butenyl 4-diphosphate → H2O + NADP + Isopentenyldiphosphate in the cytosol. (E)-4-hydroxy-3-methylbut-2-en-1-yl diphosphate reductase (EC 1.17.1.2), encoded by piv:NCTC13079_00754 or mtho:MOTHE_c13140.
- trans,trans,cis-Geranylgeranyl diphosphate + 7 Isopentenyldiphosphate → Bactoprenyl diphosphate + 7 PPi + 7 H+ in the cytosol. Di-Trans,Poly-Cis-Decaprenyl-Diphosphate:Isopentenyl-Diphosphate (EC 2.5.1.31), encoded by ibu:IB211_01544.
- 4--cytidine5-diphospho-2-C-methyl-D-erythritol + ATP ⇌ 2-phospho-4--cytidine5-diphospho-2-C-methyl-D-erythritol + ADP + H+ in the cytosol. Cdp-Me Kinase (EC 2.7.1.148), encoded by cle:Clole_4135.
- 2-C-methyl-D-erythritol4-phosphate + NADP ⇌ NADPH + H+ + 1-deoxy-D-xylulose5-phosphate in the cytosol. 1-Deoxy-D-xylulose-5-phosphate isomeroreductase (EC 1.1.1.267), encoded by rbp:B6259_05390.
- CMP + 2-C-methyl-D-erythritol2-4-cyclodiphosphate → 2-phospho-4--cytidine5-diphospho-2-C-methyl-D-erythritol in the cytosol. 2-C-methyl-D-erythritol 2,4-cyclodiphosphate synthase (EC 4.6.1.12), encoded by mmb:Mmol_1446.